Organism: Robinsoniella peoriensis. Proteins placed by automatic annotation (unreviewed entries).

Sub-pathway: GDP-L-fucose from GDP-alpha-D-mannose
Step 2 of 2: GDP-L-fucose synthase (EC 1.1.1.271). Genes: fcl (DSM106044_01717, A0A4U8Q8P2)
  GDP-beta-L-fucose + NADP(+) = GDP-4-dehydro-alpha-D-rhamnose + NADPH + H(+) [RHEA:18885]

Pathway: GDP-L-fucose biosynthesis via de novo pathway (nucleotide-sugar biosynthesis) in Robinsoniella peoriensis.
